One subsystem of AGORA2 Lachnospiraceae nov ERR1203952, a genome-scale metabolic model of Lachnospiraceae nov ERR1203952, version 2.01: 7 reactions and 5 genes.
Reactions are grouped by the subsystem they have in other AGORA2 strains.

- apoprotein + CoA → acyl carrier protein + H+ + adenosine 3,5-bismonophosphate(4-) in the cytoplasm. acyl-carrier protein synthase (EC 2.7.8.7), no gene assigned.
- 2-Dehydropantoate + H+ + NADPH ⇌ NADP+ + (R)-Pantoate in the cytoplasm. 2 dehydropantoate 2 reductase (EC 1.1.1.169), encoded by ERR1203952.contigs.RAST.CDS.1982 or ERR1203952.contigs.RAST.CDS.1228.
- ATP + (R)-Pantothenate → D-4-Phosphopantothenate + ADP + H+ in the cytoplasm. Pantothenate Kinase (EC 2.7.1.33), encoded by ERR1203952.contigs.RAST.CDS.2650.
- D-4-Phosphopantothenate + ATP + L-cysteine → N-((R)-4-Phosphopantothenoyl)-L-cysteine + AMP + H+ + Diphosphate in the cytoplasm. Phosphopantothenate-Cysteine Ligase (EC 6.3.2.-, 6.3.2.5), no gene assigned.
- N-((R)-4-Phosphopantothenoyl)-L-cysteine + H+ → CO2 + Pantetheine 4-phosphate in the cytoplasm. Phosphopantothenoylcysteine Decarboxylase (EC 4.1.1.36), no gene assigned.
- ATP + H+ + Pantetheine 4-phosphate → Dephospho-CoA + Diphosphate in the cytoplasm. Phosphopantetheine Adenylyltransferase (Ec 2.7.7.3), encoded by ERR1203952.contigs.RAST.CDS.1933.
- ATP + Dephospho-CoA → ADP + CoA + H+ in the cytoplasm. Dephospho Coenzyme A Kinase (EC 2.7.1.24), encoded by ERR1203952.contigs.RAST.CDS.390.

Genes: ERR1203952.contigs.RAST.CDS.390, ERR1203952.contigs.RAST.CDS.1982, ERR1203952.contigs.RAST.CDS.1228, ERR1203952.contigs.RAST.CDS.2650, ERR1203952.contigs.RAST.CDS.1933

Subsystem: CoA synthesis